S-adenosyl-L-methionine biosynthesis in Acidithiobacillus caldus ATCC 51756

Class: Amino-acid biosynthesis. Proteins placed by automatic annotation (unreviewed entries).

Sub-pathway: S-adenosyl-L-methionine from L-methionine
Step 1 of 1: methionine adenosyltransferase (EC 2.5.1.6). Genes: metK (Acaty_c0360, A0A059ZRI9)
  L-methionine + ATP + H2O = S-adenosyl-L-methionine + phosphate + diphosphate [RHEA:21080]
